ADP-L-glycero-beta-D-manno-heptose Biosynthesis (SMP0483846)

Organism: Escherichia coli (strain UTI89 / UPEC)
Category: Metabolite Pathway / Metabolic
Propagated by homology from SMP0002107

Description
ADP-L-glycero-β-D-manno-heptose is a precursor for the inner core lipopolysaccharide (LPS), which is the outer membrane of Gram-negative bacteria. LPS is consisted of lipid A, a core oligosaccharide, and an O-specific polysaccharide (O antigen). This biosynthesis pathway starts with catalyzation of D-sedoheptulose 7-phosphate that produced from pentose phosphate pathway to form D-glycero-D-manno-heptose 7-phosphate by lysophospholipid acyltransferase. D-glycero-D-manno-heptose 7-phosphate later undergoes catalyze to form D-glycero-β-D-manno-heptose 1,7-bisphosphate by fused heptose 7-phosphate kinase (also known as heptose 1-phosphate adenyltransferase) that powered by ATP. D-glycero-β-D-manno-heptose 1,7-bisphosphate will go through hydrolysis by D,D-heptose 1,7-bisphosphate phosphatase to form D-glycero-β-D-manno-heptose 1-phosphate and a phosphate. D-glycero-β-D-manno-heptose 1-phosphate will form ADP-D-Glycero-D-manno-heptose and diphosphate, and eventually ADP-D-Glycero-D-manno-heptose will be biotransformed to ADP-L-glycero-β-D-manno-heptose as the end product of this pathway by ADP-L-glycero-D-mannoheptose-6-epimerase.

Genes in the diagram
plsC, rbsK, yaeD, UTI89_C0756

Compounds and other labels in the diagram
Adenosine diphosphate; Adenosine triphosphate; ADP-D-Glycero-D-manno-heptose; ADP-L-glycero-β-D-manno-heptose; D-glycero-D-manno-heptose 7-phosphate; D-glycero-β-D-manno-heptose 1,7-bisphosphate; D-glycero-β-D-manno-heptose 1-phosphate; D-Sedoheptulose 7-phosphate; diphosphate; Hydrogen Ion; Lipopolysaccharide; Phosphate; Water